Pathway: Mismatch repair - Ochrobactrum sp. MT180101
KEGG pathway ocr03430
Organism: Ochrobactrum sp. MT180101 (Prokaryotes > Bacteria > Alphaproteobacteria > Ochrobactrum)
Derived from the reference map by orthology, which does not show that the pathway is active here.
Class: Genetic Information Processing > Replication and repair

DNA mismatch repair (MMR) is a highly conserved biological pathway that plays a key role in maintaining genomic stability. MMR corrects DNA mismatches generated during DNA replication, thereby preventing mutations from becoming permanent in dividing cells. MMR also suppresses homologous recombination and was recently shown to play a role in DNA damage signaling. Defects in MMR are associated with genome-wide instability, predisposition to certain types of cancer including HNPCC, resistance to certain chemotherapeutic agents, and abnormalities in meiosis and sterility in mammalian systems. The Escherichia coli MMR pathway has been extensively studied and is well characterized. In E. coli, the mismatch-activated MutS-MutL-ATP complex licenses MutH to incise the nearest unmethylated GATC sequence. UvrD and an exonuclease generate a gap. This gap is filled by pol III and DNA ligase. The GATC sites are then methylated by Dam. Several human MMR proteins have been identified based on their homology to E. coli MMR proteins. These include human homologs of MutS and MutL. Although E. coli MutS and MutL proteins are homodimers, human MutS and MutL homologs are heterodimers. The role of hemimethylated dGATC sites as a signal for strand discrimination is not conserved from E. coli to human. Human MMR is presumed to be nick-directed in vivo, and is thought to discriminate daughter and template strands using a strand-specific nick.

Genes:
* mutS (HGK82_13195): DNA mismatch repair protein MutS [K03555]
* mutL (HGK82_18370): DNA mismatch repair endonuclease MutL [K03572]
* HGK82_06405: ATP-dependent helicase [K03657; EC 5.6.2.4]
* HGK82_07490: UvrD-helicase domain-containing protein [K03657; EC 5.6.2.4]
* HGK82_18105: exodeoxyribonuclease VII large subunit [K03601; EC 3.1.11.6]
* HGK82_01990: exodeoxyribonuclease VII small subunit [K03602; EC 3.1.11.6]
* recJ (HGK82_06305): single-stranded-DNA-specific exonuclease RecJ [K07462; EC 3.1.-.-]
* ssb (HGK82_04940): single-stranded DNA-binding protein [K03111]
* dnaE (HGK82_04130): DNA polymerase III subunit alpha [K02337; EC 2.7.7.7]
* HGK82_12420: DNA polymerase III subunit beta [K02338; EC 2.7.7.7]
* HGK82_12505: DNA polymerase III subunit gamma/tau [K02343; EC 2.7.7.7]
* HGK82_11675: DNA polymerase III subunit delta [K02340; EC 2.7.7.7]
* HGK82_05520: DNA polymerase III subunit delta' [K02341; EC 2.7.7.7]
* HGK82_09520: 3'-5' exonuclease [K02342; EC 2.7.7.7]
* dnaQ (HGK82_11745): DNA polymerase III subunit epsilon [K02342; EC 2.7.7.7]
* HGK82_03115: DNA polymerase III subunit chi [K02339; EC 2.7.7.7]
* ligA (HGK82_07540): NAD-dependent DNA ligase LigA [K01972; EC 6.5.1.2]
